Chlorella Ohadii GEM (fayazsoleymani/c_ohadii_GEM): ascorbate recycling (cytosolic)
Organism: Chlorella ohadii
3 reactions and 4 genes.

reaction | equation | compartment | EC | gene rule | PMID
dehydroascorbate reductase | L-dehydro-ascorbate + 2 glutathione → H+ + L-ascorbate + glutathione disulfide | endoplasmicReticulum | 1.8.5.1 | KAI7845993.1 or KAI7840070.1 or KAI7840866.1 | -
NADH-monodehydroascorbate reductase | NADH + 2 monodehydroascorbate radical → H+ + NAD+ + 2 L-ascorbate | mitochondrion | 1.6.5.4 | KAI7844381.1 | -
L-ascorbate peroxidase | 2 monodehydroascorbate radical → H+ + L-ascorbate + L-dehydro-ascorbate | cytoplasm | - | - | -

Genes: KAI7845993.1, KAI7840070.1, KAI7840866.1, KAI7844381.1